Cell cycle organisation > mitosis and meiosis > meiotic recombination > meiotic crossover > FANCM-MHF DNA remodeling complex > component MHF1
Panicum hallii, MapMan bin assignment (PLAZA 5.0)

Identifier: 13.3.5.5.4.2
Parent bin: Cell cycle organisation > mitosis and meiosis > meiotic recombination > meiotic crossover > FANCM-MHF DNA remodeling complex

Genes assigned to this bin (1):
- Pahal.7G130800
